L-homocysteine biosynthesis in Isoalcanivorax pacificus W11-5

Class: Amino-acid biosynthesis. Proteins placed by automatic annotation (unreviewed entries).

Sub-pathway: L-homocysteine from S-adenosyl-L-homocysteine
Step 1 of 1: adenosylhomocysteinase (EC 3.13.2.1). Genes: ahcY (S7S_00745, A0A0B4XJ32)
  S-adenosyl-L-homocysteine + H2O = L-homocysteine + adenosine [RHEA:21708]
